UDP-α-D-galacturonate biosynthesis I (from UDP-D-glucuronate)

Organism: Mimulus guttatus
Source: MguttatusCyc enzyme list, placed on PMN pathways by enzyme name (computationally predicted pathway/genome database)

Identifier: PWY-4861
Synonyms: UDP-galacturonic acid biosynthesis; UDP-GalA biosynthesis; UDP-D-galacturonate biosynthesis I (from UDP-D-glucuronate)
Pathway class: UDP-sugar Biosynthesis
Part of: UDP-sugars interconversion
Evidence in the reference record: computational

Summary (from the reference record of this pathway):
General Information: Galacturonate (GalA) is a major sugar residue of plant polysaccharides and a minor component of some plant arabinogalactan proteins [PMID 8727785]. GalA is also found in various cell-surface polysaccharides of different Gram-negative and Gram-positive bacteria (for review, see [PMID 15563616]). The incorporation of GalA into those polysaccharides is performed by transfer of the GalA residue from its activated nucleotide-sugar form: UDP-α-D-galacturonate (UDP-GalA). This nucleotide sugar is formed through the conversion of UDP-α-D-glucuronate (UDP-GlcA) to UDP-GalA by a nucleotide-sugar 4-epimerase. For some plants, the UDP-α-D-glucuronate biosynthesis (from myo-inositol) leading to the formation of UDP-GlcA from myo-inositol was shown to be a major source of UDP-GalA. However, myo-inositol is not always a quantitatively important source of carbon for cell wall uronide and pentose units.

Steps:
1. UDP-α-D-glucuronate => UDP-α-D-galacturonate (EC 5.1.3.6; UDP-GLUCURONATE-4-EPIMERASE-RXN)
   enzyme: UDP-glucuronate 4-epimerase, encoded by Migut.K00286, Migut.B01622, Migut.A00830, Migut.J01406, Migut.N01624, Migut.G00759, Migut.F00444

Genes (7): Migut.K00286, Migut.B01622, Migut.A00830, Migut.J01406, Migut.N01624, Migut.G00759, Migut.F00444
